Phosphonate and phosphinate metabolism - Trinickia violacea
KEGG pathway tvl00440
Organism: Trinickia violacea (Prokaryotes > Bacteria > Betaproteobacteria > Trinickia)
Projected from a reference pathway through KEGG orthologs, so not all of it need apply to this organism.
Only part of this genome's gene assignments is listed here.
Class: Metabolism > Metabolism of other amino acids

Natural products containing carbon-phosphorous bonds, so-called C-P compounds, are derivatives of phosphonate and phosphinate with substitution of alkyl group for hydrogen of phosphorus-hydrogen bonds. C-P compounds have been found in many organisms, but only protists and bacteria, mostly Actinobacteria, have biosynthetic capacity. A common reaction in the biosynthetic pathway is C-P bond forming reaction from phosphoenolpyruvate (PEP) to phosphonopyruvate (PnPy) catalyzed by PEP phosphomutase. 2-Aminoethylphosphonate (AEP) is the most abundant C-P compound in the natural world. AEP derivatives include phosphonoprotein, phosphonoglycan, and phosphonolipid. Other known C-P compounds are bioactive substances used in medicine (antibiotics) and agriculture (herbicide) such as fosfomycin, FR-33289, rhizocticin, and bialaphos.

## Reactions
Phosphonoacetaldehyde => Phosphonoacetate. Phosphonoacetaldehyde + NAD+ + H2O <=> Phosphonoacetate + NADH + H+ (R04251, EC 1.2.1.-). Catalysed by phosphonoacetaldehyde dehydrogenase: phnY (FAZ95_30590).
Phosphonoacetate => Acetate. Phosphonoacetate + H2O <=> Acetate + Orthophosphate (R00318, EC 3.11.1.2). Catalysed by phosphonoacetate hydrolase: phnA (FAZ95_30585).
Methylphosphonate => alpha-D-Ribose 1-methylphosphonate 5-triphosphate. ATP + Methylphosphonate <=> alpha-D-Ribose 1-methylphosphonate 5-triphosphate + Adenine (R10185, EC 2.7.8.37). Catalysed by alpha-D-ribose 1-methylphosphonate 5-triphosphate synthase subunit PhnL: phnL (FAZ95_34175); alpha-D-ribose 1-methylphosphonate 5-triphosphate synthase subunit PhnH: phnH (FAZ95_34155); alpha-D-ribose 1-methylphosphonate 5-triphosphate synthase subunit PhnG: phnG (FAZ95_34150).
2-Aminoethylphosphonate => Phosphonoacetaldehyde. 2-Aminoethylphosphonate + Pyruvate <=> Phosphonoacetaldehyde + L-Alanine (R04152, EC 2.6.1.37). Catalysed by 2-aminoethylphosphonate-pyruvate transaminase: FAZ95_30555.
